Pentose phosphate pathway in Intrasporangium calvum DSM 43043
Subsystem of EMBL GEMs Intrasporangium calvum DSM 43043, a genome-scale metabolic model of Intrasporangium calvum DSM 43043. It holds 9 reactions and 9 genes.
The model file names no subsystems; reactions are grouped by the subsystem or pathway that their identifiers have in BiGG, VMH, KEGG or MetaCyc, so a group may be only a fragment of its pathway.

reaction | equation | compartment | EC | gene rule | PMID
Beta-D-Glucose-6-phosphate NADP+ 1-oxoreductase | NADP+ + Beta D glucose 6 phosphate => 6-phospho-D-glucono-1,5-lactone + H+ + NADPH | cytosol | 1.1.1.49 | WP_013491063.1 | -
Glucose 6-phosphate dehydrogenase | D-Glucose 6-phosphate + NADP+ <=> 6-phospho-D-glucono-1,5-lactone + H+ + NADPH | cytosol | 1.1.1.49 | WP_013491063.1 or WP_013492519.1 | -
6-phosphogluconolactonase | 6-phospho-D-glucono-1,5-lactone + H2O => 6-Phospho-D-gluconate + H+ | cytosol | 3.1.1.31 | WP_013492517.1 | -
Phosphogluconate dehydrogenase | 6-Phospho-D-gluconate + NADP+ => CO2 + NADPH + D-Ribulose 5-phosphate | cytosol | 1.1.1.44 | WP_083807822.1 or WP_083807906.1 | -
Ribulose 5-phosphate 3-epimerase | D-Ribulose 5-phosphate <=> D-Xylulose 5-phosphate | cytosol | 5.1.3.1 | WP_013492447.1 | -
Transketolase | Alpha-D-Ribose 5-phosphate + D-Xylulose 5-phosphate <=> Glyceraldehyde 3-phosphate + Sedoheptulose 7-phosphate | cytosol | 2.2.1.1 | WP_013492522.1 | -
Transaldolase | Glyceraldehyde 3-phosphate + Sedoheptulose 7-phosphate <=> D-Erythrose 4-phosphate + D-Fructose 6-phosphate | cytosol | 2.2.1.2 | WP_013492521.1 | -
Transketolase | D-Erythrose 4-phosphate + D-Xylulose 5-phosphate <=> D-Fructose 6-phosphate + Glyceraldehyde 3-phosphate | cytosol | 2.2.1.1 | WP_013492522.1 | -
Ribose-5-phosphate isomerase | Alpha-D-Ribose 5-phosphate <=> D-Ribulose 5-phosphate | cytosol | 5.3.1.6 | WP_013492195.1 | -

Genes: WP_013491063.1, WP_013492519.1, WP_083807822.1, WP_083807906.1, WP_013492517.1, WP_013492447.1, WP_013492195.1, WP_013492521.1, WP_013492522.1